# Photosynthesis > photophosphorylation > photosystem II > PS-II complex > component PsbR

Organism: Hordeum vulgare
Source: MapMan bin assignment (PLAZA 5.0)

Genes assigned to this bin (3):
- Horvu_MOREX_2H01G364700
- Horvu_MOREX_2H01G364600
- Horvu_MOREX_6H01G538400

Identifier: 1.1.1.2.8
Parent bin: Photosynthesis > photophosphorylation > photosystem II > PS-II complex
